RNA biosynthesis > transcriptional regulation > AP2/ERF  transcription factor superfamily > transcription factor (AP2-RAV)
Pisum sativum, MapMan bin assignment (PLAZA 5.0)

Identifier: 15.5.7.5
Parent bin: RNA biosynthesis > transcriptional regulation > AP2/ERF  transcription factor superfamily

Genes assigned to this bin (3):
- Psat6g242720
- Psat2g090320
- Psat6g178320
